Ubiquinone and other terpenoid-quinone biosynthesis - Capillimicrobium parvum
KEGG pathway sbae00130
Organism: Capillimicrobium parvum (Prokaryotes > Bacteria > Actinomycetota > Capillimicrobium)
Projected from a reference pathway through KEGG orthologs, so not all of it need apply to this organism.
Class: Metabolism > Metabolism of cofactors and vitamins

[Reactions]
- 2-Succinylbenzoate => 2-Succinylbenzoyl-CoA. ATP + 2-Succinylbenzoate + CoA <=> AMP + Diphosphate + 2-Succinylbenzoyl-CoA (R04030, EC 6.2.1.26). Catalysed by o-succinylbenzoate---CoA ligase: menE_3 (DSM104329_02659).
- 2-Succinylbenzoyl-CoA <=> 1,4-Dihydroxy-2-naphthoyl-CoA. 2-Succinylbenzoyl-CoA <=> 1,4-Dihydroxy-2-naphthoyl-CoA + H2O (R07263, EC 4.1.3.36). Catalysed by naphthoate synthase: menB_2 (DSM104329_02658).
- 2-Methoxy-6-all-trans-polyprenyl-1,4-benzoquinol => 5-Methoxy-2-methyl-3-(all-trans-polyprenyl)benzene-1,4-diol. S-Adenosyl-L-methionine + 2-Methoxy-6-all-trans-polyprenyl-1,4-benzoquinol <=> S-Adenosyl-L-homocysteine + 5-Methoxy-2-methyl-3-(all-trans-polyprenyl)benzene-1,4-diol (R09737, EC 2.1.1.201). Catalysed by demethylmenaquinone methyltransferase / 2-methoxy-6-polyprenyl-1,4-benzoquinol methylase: ubiE (DSM104329_05732).
- 1,4-Dihydroxy-2-naphthoate + all-trans-Polyprenyl diphosphate => Demethylmenaquinol. all-trans-Polyprenyl diphosphate + 1,4-Dihydroxy-2-naphthoate <=> Demethylmenaquinol + Diphosphate + CO2 (R10757, EC 2.5.1.74). Catalysed by 1,4-dihydroxy-2-naphthoate polyprenyltransferase: menA (DSM104329_02657).
- Demethylmenaquinol => Menaquinol. Demethylmenaquinol + S-Adenosyl-L-methionine <=> Menaquinol + S-Adenosyl-L-homocysteine (R09736, EC 2.1.1.163). Catalysed by demethylmenaquinone methyltransferase / 2-methoxy-6-polyprenyl-1,4-benzoquinol methylase: ubiE.
- 2-Polyprenyl-6-methoxy-1,4-benzoquinone + S-Adenosyl-L-methionine <=> 2-Polyprenyl-3-methyl-6-methoxy-1,4-benzoquinone + S-Adenosyl-L-homocysteine (R08774). Catalysed by demethylmenaquinone methyltransferase / 2-methoxy-6-polyprenyl-1,4-benzoquinol methylase: ubiE.
